Organism: Chara braunii
Source: MapMan bin assignment (PLAZA 5.0)

Genes assigned to this bin (1):
- CBR_g47091

MapMan bin: Multi-process regulation > circadian clock system > light-dependent circadian clock regulator (XCT)
Identifier: 27.1.9
Parent bin: Multi-process regulation > circadian clock system
